Pyridoxal 5'-phosphate salvage in Nesospiza acunhae

Class: Cofactor metabolism. Proteins placed by automatic annotation (unreviewed entries).

Sub-pathway: pyridoxal 5'-phosphate from pyridoxal
Step 1 of 1: pyridoxal kinase (EC 2.7.1.35). Genes: Pdxk (NESACU_R10703, A0A7K7S176)
  pyridoxal + ATP = pyridoxal 5'-phosphate + ADP + H(+) [RHEA:10224]
  pyridoxine + ATP = pyridoxine 5'-phosphate + ADP + H(+) [RHEA:25108]
  pyridoxamine + ATP = pyridoxamine 5'-phosphate + ADP + H(+) [RHEA:25104]

Sub-pathway: pyridoxal 5'-phosphate from pyridoxine 5'-phosphate
Step 1 of 1: pyridoxal 5'-phosphate synthase (EC 1.4.3.5). Genes: Pnpo (NESACU_R10471, A0A7K7RZ99)
  pyridoxine 5'-phosphate + O2 = pyridoxal 5'-phosphate + H2O2 [RHEA:15149]
  pyridoxamine 5'-phosphate + O2 + H2O = pyridoxal 5'-phosphate + H2O2 + NH4(+) [RHEA:15817]
